Organism: Brassica oleracea var. oleracea
Source: Boleracea_oleraceaCyc enzyme list, placed on PMN pathways by enzyme name (computationally predicted pathway/genome database)

Reactions in order:
1. H2O + D-myo-inositol (1,4,5)-trisphosphate => D-myo-inositol (1,4)-bisphosphate + phosphate (EC 3.1.3.56)
   enzyme: Ins(1,4,5)P3 5-phosphatase, encoded by Bo5g086510, Bo8g114980, Bo7g105680, Bo4g048440, Bo1g019160, Bo3g036990, Bo3g044410, Bo5g006850, Bo8g004720, Bo8g115000
2. D-myo-inositol (1,4)-bisphosphate + H2O => phosphate + 1D-myo-inositol 4-monophosphate (EC 3.1.3.57)
   enzyme: inositol 1,4-bisphosphate 1-phosphatase, encoded by Bo2g165990, Bo9g076420, Bo3g102810, Bo3g102820, Bo9g017940, Bo2g165980, Bo3g102800
3. 1D-myo-inositol 4-monophosphate + H2O => myo-inositol + phosphate (EC 3.1.3.25)
   no enzyme is linked to this step in the database

Genes (17): Bo5g086510, Bo8g114980, Bo7g105680, Bo4g048440, Bo1g019160, Bo3g036990, Bo3g044410, Bo5g006850, Bo8g004720, Bo8g115000, Bo2g165990, Bo9g076420, Bo3g102810, Bo3g102820, Bo9g017940, Bo2g165980, Bo3g102800

Pathway name: D-myo-inositol (1,4,5)-trisphosphate degradation

Identifier: PWY-6363
Pathway class: Cyclitol Degradation
Linked pathways: myo-inositol -> 3-phosphoinositide biosynthesis -> D-myo-inositol (1,4,5)-trisphosphate biosynthesis; D-myo-inositol (1,4,5)-trisphosphate -> D-myo-inositol (1,4,5)-trisphosphate biosynthesis
Evidence in the reference record: computational

Summary (from the reference record of this pathway):
Summary from MetaCyc: D-myo-inositol (1,4,5)-trisphosphate is a secondary messenger molecule used in signal transduction and lipid signaling in eukaryotic cells. It mediates the biological response of a large number of hormones and neurotransmitters in target cells by regulating calcium release from intracellular stores. D-myo-inositol (1,4,5)-trisphosphate is synthesized by hydrolysis of phosphatidylinositol 4,5-bisphosphate (PIP2), a phospholipid that is located in the plasma membrane, by the action of phospholipase C, as described in D-myo-inositol (1,4,5)-trisphosphate biosynthesis. Once formed, the levels of D-myo-inositol (1,4,5)-trisphosphate are tightly regulated by two mechanisms. In the first mechanism, which is described in this pathway, the compound is dephosphorylated in three successive steps, via D-myo-inositol (1,4)-bisphosphate and 1D-myo-inositol 4-monophosphate [PMID 6285891, 6095097], providing myo-inositol that can be recycled to the plasma membrane as posphatidylinositol. In the second mechanism, D-myo-inositol (1,4,5)-trisphosphate is phosphorylated further to generate additional phosphoinositol compounds, many of which play key roles in various cellular processes (see D-myo-inositol (1,3,4)-trisphosphate biosynthesis).
